Organism: Mus musculus (translated from human by orthology)

Regulation collected from pathway and interaction resources:
- Wwp1 (NEDD4-like E3 ubiquitin-protein ligase WWP1) activates [this gene product] [BioGRID, HINT, SIGNOR; PMID 20694673, 22045023, 33516665, 16223724, 28461335, 34035464]
- Gsk3b (Glycogen synthase kinase-3 beta) inhibits [this gene product] [HINT, PhosphoSite, REACH, SIGNOR, Sparser, iPTMnet; PMID 20388706, 20484041, 24398687, 28480051, 32724394]
- Crebbp activates [this gene product] [BioGRID, HINT, HPRD, Lit-BM-17, SPIKE, Wang; PMID 12682370, 18500350, 16713569]
- Ep300 (Histone acetyltransferase p300) acts on [this gene product] [HINT, HPRD, HPRD-phos, InnateDB; PMID 15668237, 19419955, 14612398]
- Smurf2 (E3 ubiquitin-protein ligase SMURF2) inhibits [this gene product] [HINT, Lit-BM-17, SIGNOR; PMID 21953463, 34035464]
- Prkcd (Protein kinase C delta type) activates [this gene product] [HPRD, PhosphoPoint, PhosphoSite, SIGNOR, iPTMnet, phosphoELM; PMID 12682370]
- Trim25 (E3 ubiquitin/ISG15 ligase TRIM25) inhibits [this gene product] [SIGNOR; PMID 21542805]
- Signalling regulators without a cited paper, each acts on [this gene product]: Prkca, Prkcb, Prkce, Prkcg [HPRD, PhosphoSite, phosphoELM]
- Egr1 (Early growth response protein 1) induces transcription of [this gene product] [ExTRI, NTNU.Curated, PAZAR, ReMap, DoRothEA confidence B; PMID 10865841, 11795310, 15098654]
- Ar (Androgen receptor) induces transcription of [this gene product] [DoRothEA-A, HTRIdb, RegNetwork, TRED, TRRUST, DoRothEA confidence A; PMID 19460858, 20610535]
- Cebpb (CCAAT/enhancer-binding protein beta) induces transcription of [this gene product] [ExTRI, SIGNOR; PMID 16054042]
- Cebpd (CCAAT/enhancer-binding protein delta) induces transcription of [this gene product] [SIGNOR; PMID 16054042]
- Ctnnb1 (Catenin beta-1) induces transcription of [this gene product] [TFactS; PMID 11134343]
- Nr3c1 (Glucocorticoid receptor) induces transcription of [this gene product] [SIGNOR; PMID 27777311]
- Pgr (Progesterone receptor) induces transcription of [this gene product] [ExTRI, KEGG, NTNU.Curated, TFactS; PMID 21566082]
- Prdm4 (PR domain zinc finger protein 4) induces transcription of [this gene product] [GOA; PMID 23918801]
- Smurf2 (E3 ubiquitin-protein ligase SMURF2) represses transcription of [this gene product] [TRRUST; PMID 21953463]
- Phosphorylation at Ser142 by Prkcd [SIGNOR; PMID 12682370]
- Phosphorylation at Ser292 by Gsk3b [SIGNOR; PMID 24398687]
- Acetylation at Lys371 by Ep300 [HPRD; PMID 14612398]
- Binding partners, no direction known: Fbxw7 [BioGRID, HINT; PMID 24398687, 29074464, 33078455, 33972717, 20388706, 20484041]; Nfkb1 [BioGRID, HPRD, SPIKE; PMID 14573617, 16713569]; Ubc [DOMINO, HINT, SPIKE; PMID 17320083, 20484041]

Target: Klf5
Identifier: Q9Z0Z7
Protein name: Krueppel-like factor 5